Glutathione metabolism in Billgrantia montanilacus

Class: Sulfur metabolism. Proteins placed by automatic annotation (unreviewed entries).

Member: gamma-glutamyltransferase (EC 2.3.2.2); glutathione gamma-glutamate hydrolase (EC 3.4.19.13). Genes: ggt (DU505_10275, A0A368U032)
  an N-terminal (5-L-glutamyl)-[peptide] + an alpha-amino acid = 5-L-glutamyl amino acid + an N-terminal L-alpha-aminoacyl-[peptide] [RHEA:23904]
  an S-substituted glutathione + H2O = an S-substituted L-cysteinylglycine + L-glutamate [RHEA:59468]
  glutathione + H2O = L-cysteinylglycine + L-glutamate [RHEA:28807]
